# Histidine metabolism - Sporomusa malonica
KEGG pathway smaw00340
Organism: Sporomusa malonica (Prokaryotes > Bacteria > other Bacillota > Sporomusa)
Genes are placed on KEGG's reference pathway by orthology. The organism may not use every step.
Only part of this genome's gene assignments is listed here.
Class: Metabolism > Amino acid metabolism

[Reactions]
Urocanate => 4-Imidazolone-5-propanoate. 4-Imidazolone-5-propanoate <=> Urocanate + H2O (R02914, EC 4.2.1.49). Catalysed by urocanate hydratase: hutU (SMWOGL2_15360).
